D-myo-inositol (1,3,4)-trisphosphate biosynthesis in Ectocarpus subulatus
Subsystem of phaeogem Ectocarpus subulatus, a genome-scale metabolic model of Ectocarpus subulatus. It holds 3 reactions and 34 genes.

- D-myo-inositol (1,4,5)-trisphosphate + ATP => H+ + D-myo-inositol (1,3,4,5)-tetrakisphosphate + ADP in the cytosol. ATP:1D-myo-inositol-1,4,5-trisphosphate 3-phosphotransferase, encoded by (predicted_Ecto_sp13_S_contig1854_5789_1_vs_scaffold278) or (predicted_F_distichus_contig21928_7619_1_vs_scaffold278) or (predicted_E_siliculosus_1a_M_contig90_17146_1_vs_scaffold278) or (predicted_Ecto_sp12_S_contig12394_3243_1_vs_scaffold278) or (predicted_Ecto_sp9_F_contig15755_3741_1_vs_scaffold278) or (predicted_D_herbacea_M_contig14_2374_1_vs_scaffold278) or (predicted_Ecto_sp5_F_contig2231_5750_1_vs_scaffold278) or (predicted_Ecto_sp6_S_contig21_6476_1_vs_scaffold278) or (predicted_P_lacustris_contig434_10459_1_vs_scaffold278) or (predicted_C_linearis_contig11_1171_1_vs_scaffold278) or (predicted_Ec_16_003350_1_vs_scaffold278) or (predicted_E_fasciculatus_M_contig169_4869_1_vs_scaffold278) or (predicted_Ecto_sp8_S_contig5829_23537_1_vs_scaffold278) or (predicted_Ecto_sp3_F_contig15276_3687_1_vs_scaffold278) or (predicted_S_firma_M_contig1880_5738_1_vs_scaffold278) or (predicted_P_fluviatile_contig49_10863_1_vs_scaffold278) or (predicted_P_littoralis_Contig29_95_3_vs_scaffold278) or (predicted_Ecto_sp1_M_contig329_8819_1_vs_scaffold278) or (predicted_S_promiscuus_M_contig23_6704_1_vs_scaffold278) or (predicted_L_elsbetiae_contig3498_10304_1_vs_scaffold278) or (predicted_Ecto_sp12_S_contig10638_886_1_vs_scaffold278) or (predicted_Ecto_sp2_M_contig12962_2165_1_vs_scaffold278) or (predicted_F_mitchelliae_contig308_8211_1_vs_scaffold278).
- D-myo-inositol (1,3,4,5)-tetrakisphosphate + H2O => D-myo-inositol (1,4,5)-trisphosphate + phosphate in the cytosol. inositol-1,3,4,5-tetrakisphosphate 3-phosphatase, encoded by (EsuBft957_15 and EsuBft709_7) or (EsuBft161_11) or (EsuBft709_6) or (EsuBft374_6) or (EsuBft709_7) or (EsuBft374_11).
- D-myo-inositol (1,3,4,5)-tetrakisphosphate + H2O => D-myo-inositol (1,3,4)-trisphosphate + phosphate in the cytosol. D-myo-Inositol 1,3,4,5-tetrakisphosphate 5-phosphohydrolase, encoded by (EsuBft30_15) or (EsuBft1506_5) or (EsuBft87_26) or (EsuBft1171_4) or (EsuBft245_7).